Fatty acid biosynthesis - Podospora pseudoanserina
KEGG pathway ppsa00061
Organism: Podospora pseudoanserina (Eukaryotes > Fungi > Ascomycetes > Sordariomycetes)
Derived from the reference map by orthology, which does not show that the pathway is active here.
Class: Metabolism > Lipid metabolism

Fatty acid biosynthesis, elongation (module M00083, complete in this genome)
1. Acetyl-[acyl-carrier protein] + Malonyl-[acyl-carrier protein] => Acetoacetyl-[acp]. Acetyl-[acyl-carrier protein] + Malonyl-[acyl-carrier protein] <=> Acetoacetyl-[acp] + CO2 + Acyl-carrier protein (R04355, EC 2.3.1.179, 2.3.1.86). Catalysed by fatty acid synthase subunit alpha, fungi type: FAS1_2 (QC764_123310), QC764_207310; 3-oxoacyl-[acyl-carrier-protein] synthase II: CEM1 (QC764_709480).
2. Acetoacetyl-[acp] <=> (3R)-3-Hydroxybutanoyl-[acyl-carrier protein]. (3R)-3-Hydroxybutanoyl-[acyl-carrier protein] + NADP+ <=> Acetoacetyl-[acp] + NADPH + H+ (R04533, EC 1.1.1.100, 2.3.1.86). Catalysed by 3-oxoacyl-[acyl-carrier protein] reductase: QC764_0006650, QC764_301620, ARP2_2 (QC764_511880); fatty acid synthase subunit alpha, fungi type: FAS1_2, QC764_207310.
3. (3R)-3-Hydroxybutanoyl-[acyl-carrier protein] <=> But-2-enoyl-[acyl-carrier protein]. (3R)-3-Hydroxybutanoyl-[acyl-carrier protein] <=> But-2-enoyl-[acyl-carrier protein] + H2O (R04428, EC 2.3.1.86). Catalysed by fatty acid synthase subunit beta, fungi type: FAS1_1 (QC764_123300), QC764_207300.
4. But-2-enoyl-[acyl-carrier protein] <=> Butyryl-[acp]. Butyryl-[acp] + NADP+ <=> But-2-enoyl-[acyl-carrier protein] + NADPH + H+ (R04430, EC 2.3.1.86, 1.3.1.-). Catalysed by fatty acid synthase subunit beta, fungi type: FAS1_1, QC764_207300; mitochondrial enoyl-[acyl-carrier protein] reductase / trans-2-enoyl-CoA reductase: ETR1 (QC764_120040).
5. Butyryl-[acp] + Malonyl-[acyl-carrier protein] => 3-Oxohexanoyl-[acp]. Butyryl-[acp] + Malonyl-[acyl-carrier protein] <=> 3-Oxohexanoyl-[acp] + CO2 + Acyl-carrier protein (R04952, EC 2.3.1.179, 2.3.1.86). Catalysed by fatty acid synthase subunit alpha, fungi type: FAS1_2, QC764_207310; 3-oxoacyl-[acyl-carrier-protein] synthase II: CEM1.
6. 3-Oxohexanoyl-[acp] <=> (3R)-3-Hydroxyhexanoyl-[acyl-carrier protein]. (3R)-3-Hydroxyhexanoyl-[acyl-carrier protein] + NADP+ <=> 3-Oxohexanoyl-[acp] + NADPH + H+ (R04953, EC 1.1.1.100, 2.3.1.86). Catalysed by 3-oxoacyl-[acyl-carrier protein] reductase: QC764_0006650, QC764_301620, ARP2_2; fatty acid synthase subunit alpha, fungi type: FAS1_2, QC764_207310.
7. (3R)-3-Hydroxyhexanoyl-[acyl-carrier protein] <=> trans-Hex-2-enoyl-[acp]. (3R)-3-Hydroxyhexanoyl-[acyl-carrier protein] <=> trans-Hex-2-enoyl-[acp] + H2O (R04954, EC 2.3.1.86). Catalysed by fatty acid synthase subunit beta, fungi type: FAS1_1, QC764_207300.
8. trans-Hex-2-enoyl-[acp] <=> Hexanoyl-[acp]. Hexanoyl-[acp] + NADP+ <=> trans-Hex-2-enoyl-[acp] + NADPH + H+ (R04956, EC 2.3.1.86, 1.3.1.-). Catalysed by fatty acid synthase subunit beta, fungi type: FAS1_1, QC764_207300; mitochondrial enoyl-[acyl-carrier protein] reductase / trans-2-enoyl-CoA reductase: ETR1.
9. Hexanoyl-[acp] + Malonyl-[acyl-carrier protein] => 3-Oxooctanoyl-[acp]. Hexanoyl-[acp] + Malonyl-[acyl-carrier protein] <=> 3-Oxooctanoyl-[acp] + CO2 + Acyl-carrier protein (R04957, EC 2.3.1.179, 2.3.1.86). Catalysed by fatty acid synthase subunit alpha, fungi type: FAS1_2, QC764_207310; 3-oxoacyl-[acyl-carrier-protein] synthase II: CEM1.
10. 3-Oxooctanoyl-[acp] <=> (3R)-3-Hydroxyoctanoyl-[acyl-carrier protein]. (3R)-3-Hydroxyoctanoyl-[acyl-carrier protein] + NADP+ <=> 3-Oxooctanoyl-[acp] + NADPH + H+ (R04536, EC 1.1.1.100, 2.3.1.86). Catalysed by 3-oxoacyl-[acyl-carrier protein] reductase: QC764_0006650, QC764_301620, ARP2_2; fatty acid synthase subunit alpha, fungi type: FAS1_2, QC764_207310.
11. (3R)-3-Hydroxyoctanoyl-[acyl-carrier protein] <=> trans-Oct-2-enoyl-[acp]. (3R)-3-Hydroxyoctanoyl-[acyl-carrier protein] <=> trans-Oct-2-enoyl-[acp] + H2O (R04537, EC 2.3.1.86). Catalysed by fatty acid synthase subunit beta, fungi type: FAS1_1, QC764_207300.
12. trans-Oct-2-enoyl-[acp] <=> Octanoyl-[acp]. Octanoyl-[acp] + NADP+ <=> trans-Oct-2-enoyl-[acp] + NADPH + H+ (R04959, EC 2.3.1.86, 1.3.1.-). Catalysed by fatty acid synthase subunit beta, fungi type: FAS1_1, QC764_207300; mitochondrial enoyl-[acyl-carrier protein] reductase / trans-2-enoyl-CoA reductase: ETR1.
13. Octanoyl-[acp] + Malonyl-[acyl-carrier protein] => 3-Oxodecanoyl-[acp]. Octanoyl-[acp] + Malonyl-[acyl-carrier protein] <=> 3-Oxodecanoyl-[acp] + CO2 + Acyl-carrier protein (R04960, EC 2.3.1.179, 2.3.1.86). Catalysed by fatty acid synthase subunit alpha, fungi type: FAS1_2, QC764_207310; 3-oxoacyl-[acyl-carrier-protein] synthase II: CEM1.
14. 3-Oxodecanoyl-[acp] <=> (3R)-3-Hydroxydecanoyl-[acyl-carrier protein]. (3R)-3-Hydroxydecanoyl-[acyl-carrier protein] + NADP+ <=> 3-Oxodecanoyl-[acp] + NADPH (R04534, EC 1.1.1.100, 2.3.1.86). Catalysed by 3-oxoacyl-[acyl-carrier protein] reductase: QC764_0006650, QC764_301620, ARP2_2; fatty acid synthase subunit alpha, fungi type: FAS1_2, QC764_207310.
15. (3R)-3-Hydroxydecanoyl-[acyl-carrier protein] <=> trans-Dec-2-enoyl-[acp]. (3R)-3-Hydroxydecanoyl-[acyl-carrier protein] <=> trans-Dec-2-enoyl-[acp] + H2O (R04535, EC 2.3.1.86). Catalysed by fatty acid synthase subunit beta, fungi type: FAS1_1, QC764_207300.
16. trans-Dec-2-enoyl-[acp] <=> Decanoyl-[acp]. Decanoyl-[acp] + NADP+ <=> trans-Dec-2-enoyl-[acp] + NADPH + H+ (R04962, EC 2.3.1.86, 1.3.1.-). Catalysed by fatty acid synthase subunit beta, fungi type: FAS1_1, QC764_207300; mitochondrial enoyl-[acyl-carrier protein] reductase / trans-2-enoyl-CoA reductase: ETR1.
17. Decanoyl-[acp] + Malonyl-[acyl-carrier protein] => 3-Oxododecanoyl-[acp]. Decanoyl-[acp] + Malonyl-[acyl-carrier protein] <=> 3-Oxododecanoyl-[acp] + CO2 + Acyl-carrier protein (R04963, EC 2.3.1.179, 2.3.1.86). Catalysed by fatty acid synthase subunit alpha, fungi type: FAS1_2, QC764_207310; 3-oxoacyl-[acyl-carrier-protein] synthase II: CEM1.
18. 3-Oxododecanoyl-[acp] <=> (3R)-3-Hydroxydodecanoyl-[acyl-carrier protein]. (3R)-3-Hydroxydodecanoyl-[acyl-carrier protein] + NADP+ <=> 3-Oxododecanoyl-[acp] + NADPH + H+ (R04964, EC 1.1.1.100, 2.3.1.86). Catalysed by 3-oxoacyl-[acyl-carrier protein] reductase: QC764_0006650, QC764_301620, ARP2_2; fatty acid synthase subunit alpha, fungi type: FAS1_2, QC764_207310.
19. (3R)-3-Hydroxydodecanoyl-[acyl-carrier protein] <=> trans-Dodec-2-enoyl-[acp]. (3R)-3-Hydroxydodecanoyl-[acyl-carrier protein] <=> trans-Dodec-2-enoyl-[acp] + H2O (R04965, EC 2.3.1.86). Catalysed by fatty acid synthase subunit beta, fungi type: FAS1_1, QC764_207300.
20. trans-Dodec-2-enoyl-[acp] <=> Dodecanoyl-[acyl-carrier protein]. Dodecanoyl-[acyl-carrier protein] + NADP+ <=> trans-Dodec-2-enoyl-[acp] + NADPH + H+ (R04725, EC 2.3.1.86, 1.3.1.-). Catalysed by fatty acid synthase subunit beta, fungi type: FAS1_1, QC764_207300; mitochondrial enoyl-[acyl-carrier protein] reductase / trans-2-enoyl-CoA reductase: ETR1.
21. Dodecanoyl-[acyl-carrier protein] + Malonyl-[acyl-carrier protein] => 3-Oxotetradecanoyl-[acp]. Dodecanoyl-[acyl-carrier protein] + Malonyl-[acyl-carrier protein] <=> 3-Oxotetradecanoyl-[acp] + CO2 + Acyl-carrier protein (R04726, EC 2.3.1.179, 2.3.1.86). Catalysed by fatty acid synthase subunit alpha, fungi type: FAS1_2, QC764_207310; 3-oxoacyl-[acyl-carrier-protein] synthase II: CEM1.
22. 3-Oxotetradecanoyl-[acp] <=> (3R)-3-Hydroxytetradecanoyl-[acyl-carrier protein]. (3R)-3-Hydroxytetradecanoyl-[acyl-carrier protein] + NADP+ <=> 3-Oxotetradecanoyl-[acp] + NADPH + H+ (R04566, EC 1.1.1.100, 2.3.1.86). Catalysed by 3-oxoacyl-[acyl-carrier protein] reductase: QC764_0006650, QC764_301620, ARP2_2; fatty acid synthase subunit alpha, fungi type: FAS1_2, QC764_207310.
23. (3R)-3-Hydroxytetradecanoyl-[acyl-carrier protein] <=> trans-Tetradec-2-enoyl-[acp]. (3R)-3-Hydroxytetradecanoyl-[acyl-carrier protein] <=> trans-Tetradec-2-enoyl-[acp] + H2O (R04568, EC 2.3.1.86). Catalysed by fatty acid synthase subunit beta, fungi type: FAS1_1, QC764_207300.
24. trans-Tetradec-2-enoyl-[acp] <=> Tetradecanoyl-[acp]. Tetradecanoyl-[acp] + NADP+ <=> trans-Tetradec-2-enoyl-[acp] + NADPH + H+ (R04967, EC 2.3.1.86, 1.3.1.-). Catalysed by fatty acid synthase subunit beta, fungi type: FAS1_1, QC764_207300; mitochondrial enoyl-[acyl-carrier protein] reductase / trans-2-enoyl-CoA reductase: ETR1.
25. Tetradecanoyl-[acp] + Malonyl-[acyl-carrier protein] => 3-Oxohexadecanoyl-[acp]. Tetradecanoyl-[acp] + Malonyl-[acyl-carrier protein] <=> 3-Oxohexadecanoyl-[acp] + CO2 + Acyl-carrier protein (R04968, EC 2.3.1.179, 2.3.1.86). Catalysed by fatty acid synthase subunit alpha, fungi type: FAS1_2, QC764_207310; 3-oxoacyl-[acyl-carrier-protein] synthase II: CEM1.
26. 3-Oxohexadecanoyl-[acp] <=> (3R)-3-Hydroxypalmitoyl-[acyl-carrier protein]. (3R)-3-Hydroxypalmitoyl-[acyl-carrier protein] + NADP+ <=> 3-Oxohexadecanoyl-[acp] + NADPH + H+ (R04543, EC 1.1.1.100, 2.3.1.86). Catalysed by 3-oxoacyl-[acyl-carrier protein] reductase: QC764_0006650, QC764_301620, ARP2_2; fatty acid synthase subunit alpha, fungi type: FAS1_2, QC764_207310.
27. (3R)-3-Hydroxypalmitoyl-[acyl-carrier protein] <=> trans-Hexadec-2-enoyl-[acp]. (3R)-3-Hydroxypalmitoyl-[acyl-carrier protein] <=> trans-Hexadec-2-enoyl-[acp] + H2O (R04544, EC 2.3.1.86). Catalysed by fatty acid synthase subunit beta, fungi type: FAS1_1, QC764_207300.
28. trans-Hexadec-2-enoyl-[acp] <=> Hexadecanoyl-[acp]. Hexadecanoyl-[acp] + NADP+ <=> trans-Hexadec-2-enoyl-[acp] + NADPH + H+ (R04970, EC 2.3.1.86, 1.3.1.-). Catalysed by fatty acid synthase subunit beta, fungi type: FAS1_1, QC764_207300; mitochondrial enoyl-[acyl-carrier protein] reductase / trans-2-enoyl-CoA reductase: ETR1.

Fatty acid biosynthesis, initiation (module M00082, complete in this genome)
1. Acetyl-CoA <=> Malonyl-CoA. ATP + Acetyl-CoA + HCO3- <=> ADP + Orthophosphate + Malonyl-CoA (R00742, EC 6.4.1.2). Catalysed by acetyl-CoA carboxylase / biotin carboxylase 1: ACC1 (QC764_703800).
2. Malonyl-CoA => Malonyl-[acyl-carrier protein]. Malonyl-CoA + Acyl-carrier protein <=> CoA + Malonyl-[acyl-carrier protein] (R01626, EC 2.3.1.39, 2.3.1.86). Catalysed by [acyl-carrier-protein] S-malonyltransferase: MCT1 (QC764_402670); fatty acid synthase subunit beta, fungi type: FAS1_1, QC764_207300.
3. From the substrate of step 1: Acetyl-CoA => Acetyl-[acyl-carrier protein]. Acetyl-CoA + Acyl-carrier protein <=> CoA + Acetyl-[acyl-carrier protein] (R01624, EC 2.3.1.86). Catalysed by fatty acid synthase subunit beta, fungi type: FAS1_1, QC764_207300.
4. Acetyl-[acyl-carrier protein] + Malonyl-[acyl-carrier protein] => Acetoacetyl-[acp]. Reaction R04355 (FAS1_2, QC764_207310, CEM1), as in step 1 of module M00083.

Further reactions
* Hexadecanoic acid => Palmitoyl-CoA. ATP + Hexadecanoic acid + CoA <=> AMP + Palmitoyl-CoA + Diphosphate (R01280, EC 6.2.1.3). Catalysed by long-chain-fatty-acid---CoA ligase: FAA4_1 (QC764_303390), FAA2 (QC764_306950), FAA4_2 (QC764_406540).
* Acyl-[acyl-carrier protein] + Malonyl-[acyl-carrier protein] => 3-Oxoacyl-[acyl-carrier protein]. Acyl-[acyl-carrier protein] + Malonyl-[acyl-carrier protein] <=> 3-Oxoacyl-[acyl-carrier protein] + CO2 + Acyl-carrier protein (R02768, EC 2.3.1.179). Catalysed by 3-oxoacyl-[acyl-carrier-protein] synthase II: CEM1.
* 3-Oxoacyl-[acyl-carrier protein] <=> (3R)-3-Hydroxyacyl-[acyl-carrier protein]. (3R)-3-Hydroxyacyl-[acyl-carrier protein] + NADP+ <=> 3-Oxoacyl-[acyl-carrier protein] + NADPH + H+ (R02767, EC 1.1.1.100). Catalysed by 3-oxoacyl-[acyl-carrier protein] reductase: QC764_0006650, QC764_301620, ARP2_2.
* trans-2,3-Dehydroacyl-[acyl-carrier protein] <=> Acyl-[acyl-carrier protein]. Acyl-[acyl-carrier protein] + NADP+ <=> trans-2,3-Dehydroacyl-[acyl-carrier protein] + NADPH + H+ (R01404, EC 1.3.1.-). Catalysed by fatty acid synthase subunit beta, fungi type: FAS1_1, QC764_207300; mitochondrial enoyl-[acyl-carrier protein] reductase / trans-2-enoyl-CoA reductase: ETR1.
* Hexadecanoyl-[acp] + Malonyl-[acyl-carrier protein] => 3-Oxostearoyl-[acp]. Hexadecanoyl-[acp] + Malonyl-[acyl-carrier protein] <=> 3-Oxostearoyl-[acp] + Acyl-carrier protein + CO2 (R07762, EC 2.3.1.179). Catalysed by 3-oxoacyl-[acyl-carrier-protein] synthase II: CEM1.
* 3-Oxostearoyl-[acp] <=> (3R)-3-Hydroxyoctadecanoyl-[acyl-carrier protein]. 3-Oxostearoyl-[acp] + NADPH + H+ <=> (3R)-3-Hydroxyoctadecanoyl-[acyl-carrier protein] + NADP+ (R07763, EC 1.1.1.100). Catalysed by 3-oxoacyl-[acyl-carrier protein] reductase: QC764_0006650, QC764_301620, ARP2_2.
* Hexadecanoyl-[acp] => Palmitoyl-CoA. Hexadecanoyl-[acp] + CoA <=> Palmitoyl-CoA + Acyl-carrier protein (R10700, EC 2.3.1.86). Catalysed by fatty acid synthase subunit beta, fungi type: FAS1_1, QC764_207300.
* Long-chain fatty acid => Long-chain acyl-CoA. ATP + Long-chain fatty acid + CoA <=> AMP + Diphosphate + Long-chain acyl-CoA (R00390, EC 6.2.1.3). Catalysed by long-chain-fatty-acid---CoA ligase: FAA4_1, FAA2, FAA4_2.
* Malonyl-CoA + Acetyl-CoA => Long-chain acyl-CoA. Acetyl-CoA + n Malonyl-CoA + 2n NADPH + 4n H+ <=> Long-chain acyl-CoA + n CoA + n CO2 + 2n NADP+ + n H2O (R05190, EC 2.3.1.86). Catalysed by fatty acid synthase subunit alpha, fungi type: FAS1_2, QC764_207310; fatty acid synthase subunit beta, fungi type: FAS1_1, QC764_207300.
* Malonate => Malonyl-CoA. ATP + Malonate + CoA <=> AMP + Diphosphate + Malonyl-CoA (R12300, EC 6.2.1.76, 6.2.1.-). Catalysed by malonyl-CoA/methylmalonyl-CoA synthetase: QC764_102690.

Other genes on the map
* ACP2 (QC764_507500): mitochondrial acyl carrier protein [K03955]

Modules complete in this genome
* beta-Oxidation, acyl-CoA synthesis (M00086)
* Fatty acid biosynthesis, initiation (M00082)
* Fatty acid biosynthesis, elongation (M00083)
